GDP-L-fucose biosynthesis via de novo pathway in Salmonella enterica subsp. enterica serovar Typhimurium

Class: Nucleotide-sugar biosynthesis. Proteins placed by automatic annotation (unreviewed entries).

Sub-pathway: GDP-L-fucose from GDP-alpha-D-mannose
Step 2 of 2: GDP-L-fucose synthase (EC 1.1.1.271). Genes: fcl (Q9F7A3)
  GDP-beta-L-fucose + NADP(+) = GDP-4-dehydro-alpha-D-rhamnose + NADPH + H(+) [RHEA:18885]
